# Cytoskeleton organisation > microtubular network > microtubule dynamics > cortical microtubule organisation > regulatory protein (IPGA)

Organism: Solanum lycopersicum
Source: MapMan bin assignment (PLAZA 5.0)

Genes assigned to this bin (1):
- Solyc02g077090.4

Identifier: 20.1.5.4.3
Parent bin: Cytoskeleton organisation > microtubular network > microtubule dynamics > cortical microtubule organisation
